Reactions with no subsystem in Polaribacter haliotis RA4 7
Subsystem of EMBL GEMs Polaribacter haliotis RA4 7, a genome-scale metabolic model of Polaribacter haliotis RA4 7. It holds 20 reactions and 15 genes.

reaction | equation | compartment | EC | gene rule | PMID
4 carboxymuconolactone decarboxylase | 4-Carboxymuconolactone → CO2 + H+ + 5-Oxo-4,5-dihydrofuran-2-acetate | cytosol | 4.1.1.44 | WP_088353358.1 | -
Oxygen Independent coproporphyrinogen-III oxidase | 2 S-Adenosyl-L-methionine + Coproporphyrinogen III + 2 NADPH + 2 Ferredoxin (oxidized form 4:2) → 2 CO2 + 2 5'-Deoxyadenosine + 2 H+ + 2 L-Methionine + 2 NADP+ + Protoporphyrinogen IX + 2 Ferredoxin (reduced form 4:2) | cytosol | - | WP_088353965.1 | -
Biomass reaction | 0.000215957 10-Formyltetrahydrofolate + 0.497466 L-Alanine + 0.000215957 S-Adenosyl-L-methionine + 0.286451 L-Arginine + 0.233442 L-Asparagine + 0.233442 L-Aspartate + 52.4155 ATP + 0.00504062 Calcium + 0.00504062 Chloride + 0.000557809 CoA + 9.68419e-05 Co2+ + 0.129292 CTP + 0.000686609 Cu2+ + 0.0886878 L-Cysteine + 0.0253397 DATP + 0.0261638 DCTP + 0.0261638 DGTP + 0.0253397 DTTP + 0.000215957 FAD + 0.00650293 Fe2+ + 0.00756142 Fe3+ + 0.254849 L-Glutamine + 0.254849 L-Glutamate + 0.59329 Glycine + 0.208303 GTP + 47.0666 H2O + 0.0917461 L-Histidine + 0.281354 L-Isoleucine + 0.189029 Potassium + 0.436303 L-Leucine + 0.332324 L-Lysine + 0.148832 L-Methionine + 0.00840103 Magnesium + 0.000215957 5,10-Methylenetetrahydrofolate + 0.000669178 Mn2+ + 9.68419e-05 Menaquinol 8 + 0.00177318 NAD+ + 0.000432883 NADP+ + 0.179414 L-Phenylalanine + 0.214074 L-Proline + 0.000215957 Pyridoxal 5'-phosphate + 0.000215957 Riboflavin + 0.208977 L-Serine + 0.004201 Sulfate + 0.000215957 5,6,7,8-Tetrahydrofolate + 0.000215957 Thiamine diphosphate + 0.245675 L-Threonine + 0.0550478 L-Tryptophan + 0.133541 L-Tyrosine + 0.0968419 Undecaprenyl-diphospho-N-acetylmuramoyl-(N-acetylglucosamine)-L-ala-D-glu-meso-2,6-diaminopimeloyl-D-ala-D-ala + 0.139553 UTP + 0.409798 L-Valine + 0.000330231 Zinc → 52.2462 ADP + 52.2462 H+ + 52.242 Phosphate + 0.749462 Diphosphate | cytosol | - | - | -
CYSS2 | O-Acetyl-L-serine + Thiosulfate → Acetate + S-Sulfo-L-cysteine | cytosol | 2.5.1.47 | WP_088355369.1 | -
Cysteine transaminase irreversible | L-Glutamate + Mercaptopyruvate → 2-Oxoglutarate + L-Cysteine | cytosol | 2.6.1.3 | - | -
3 hydroxyacyl CoA dehydratase  3 hydroxydodecanoyl CoA | (S)-3-Hydroxydodecanoyl-CoA ⇌ H2O + Trans Dodec 2 enoyl CoA | cytosol | - | WP_088354604.1 | -
Glutathione peroxidase | Oxidized glutathione + 2 H2O ⇌ 2 Reduced glutathione + Hydrogen peroxide | extracellular space | - | WP_088353196.1 | -
3 hydroxyacyl CoA dehydrogenase  acetoacetyl CoA | Acetoacetyl-CoA + H+ + NADH ⇌ NAD+ + S 3 Hydroxybutyryl CoA | cytosol | - | WP_088353123.1 or WP_088353283.1 | -
3 hydroxyacyl CoA dehydratase  3 hydroxybutanoyl CoA | S 3 Hydroxybutyryl CoA ⇌ Crotonoyl-CoA + H2O | cytosol | - | WP_088354604.1 | -
Hydroxymethylglutaryl CoA synthase (ir) | Acetoacetyl-CoA + Acetyl-CoA + H2O → CoA + H+ + Hydroxymethylglutaryl CoA | cytosol | 2.3.3.10 | - | -
Hydroxymethylglutaryl CoA reductase (ir) | 2 H+ + 2 NADPH + Hydroxymethylglutaryl CoA → CoA + 2 NADP+ + R Mevalonate | cytosol | 1.1.1.34 | WP_088353992.1 | -
IMP cyclohydrolase | 5-Formamido-1-(5-phospho-D-ribosyl)imidazole-4-carboxamide → H2O + IMP | cytosol | 3.5.4.10 | WP_088354873.1 | -
Acetohydroxy acid isomeroreductase | (S)-2-Acetolactate + H+ + NADPH → (R)-2,3-Dihydroxy-3-methylbutanoate + NADP+ | cytosol | 1.1.1.86 | WP_088354830.1 | -
Nicotinate phosphoribosyltransferase | Nicotinate D-ribonucleotide + Diphosphate ⇌ H+ + Nicotinate + 5-Phospho-alpha-D-ribose 1-diphosphate | cytosol | - | - | -
Phosphoglycerate kinase | 3-Phospho-D-glyceroyl phosphate + ADP ⇌ 3-Phospho-D-glycerate + ATP | cytosol | - | WP_088352700.1 | -
Phosphoglycerate mutase | 3-Phospho-D-glycerate ⇌ D-Glycerate 2-phosphate | cytosol | 5.4.2.12 | WP_088353807.1 | -
PPGKr | D-Glucose 6-phosphate + H2O → D-Glucose + Phosphate | cytosol | 3.1.3.9 | WP_088353548.1 | -
Cystathionine g lyase | H2O + L Cystathionine → 2-Oxobutanoate + L-Cysteine + Ammonium | cytosol | - | WP_088353899.1 | -
Cystathionine b lyase | H2O + L Cystathionine → L-Homocysteine + Ammonium + Pyruvate | cytosol | - | WP_088353290.1 | -
Cystathionine b synthase | L-Homocysteine + L-Serine → H2O + L Cystathionine | cytosol | - | - | -

Genes: WP_088353358.1, WP_088353965.1, WP_088355369.1, WP_088353899.1, WP_088353290.1, WP_088354604.1, WP_088353196.1, WP_088353123.1, WP_088353283.1, WP_088353992.1, WP_088354873.1, WP_088354830.1, WP_088352700.1, WP_088353807.1, WP_088353548.1